Organism: Marchantia polymorpha
Source: MapMan bin assignment (PLAZA 5.0)

Mevalonate pathway (8):
Mapoly0066s0080 Mapoly0032s0155 Mapoly0010s0153 Mapoly0108s0066 Mapoly0007s0128 Mapoly0214s0007 Mapoly0020s0034 Mapoly0015s0085

Methylerythritol phosphate (MEP) pathway (10):
Mapoly0070s0009, Mapoly0015s0196, Mapoly0048s0083, Mapoly0064s0074, Mapoly0048s0084, Mapoly0107s0035, Mapoly0033s0031, Mapoly0006s0146, Mapoly0152s0012, Mapoly0034s0078

Isoprenyl diphosphate biosynthesis (3):
Mapoly0026s0044, Mapoly0024s0031, Mapoly0058s0102

Terpene biosynthesis (4):
Mapoly0001s0399, Mapoly0015s0008, Mapoly0097s0049, Mapoly0180s0007

Cycloartenol biosynthesis (3):
Mapoly0098s0008, Mapoly0001s0399, Mapoly0001s0179

Carotenoid biosynthesis (22):
Mapoly0003s0307, Mapoly0010s0015, Mapoly0011s0135, Mapoly0012s0197, Mapoly0012s0198, Mapoly0015s0066, Mapoly0015s0152, Mapoly0028s0084, Mapoly0028s0136, Mapoly0032s0099, Mapoly0040s0091, Mapoly0040s0092, Mapoly0040s0104, Mapoly0056s0019, Mapoly0057s0029, Mapoly0057s0089, Mapoly0066s0017, Mapoly0108s0060, Mapoly0111s0023, Mapoly0134s0007, Mapoly0153s0008, Mapoly0245s0001

Hopanoid biosynthesis (3):
Mapoly0108s0042, Mapoly0108s0025, Mapoly0055s0038

MapMan bin: Secondary metabolism > terpenoids
Identifier: 9.1
Parent bin: Secondary metabolism
Child terms with annotated genes: Secondary metabolism > terpenoids > mevalonate pathway (8); Secondary metabolism > terpenoids > methylerythritol phosphate (MEP) pathway (10); Secondary metabolism > terpenoids > isoprenyl diphosphate biosynthesis (3); Secondary metabolism > terpenoids > terpene biosynthesis (4); Secondary metabolism > terpenoids > cycloartenol biosynthesis (3); Secondary metabolism > terpenoids > carotenoid biosynthesis (22); Secondary metabolism > terpenoids > hopanoid biosynthesis (3)
